# Protein homeostasis > proteolysis > serine-type peptidase activities > S54-class protease (RBL))

Organism: Gossypium hirsutum
Source: MapMan bin assignment (PLAZA 5.0)

Genes assigned to this bin (57):
- Gohir.A01G178100
- Gohir.A01G178172
- Gohir.A01G178226
- Gohir.A01G178262
- Gohir.A02G011800
- Gohir.A02G093700
- Gohir.A03G017900
- Gohir.A03G043100
- Gohir.A05G048400
- Gohir.A05G095000
- Gohir.A05G412900
- Gohir.A06G040000
- Gohir.A06G087200
- Gohir.A06G186300
- Gohir.A07G149500
- Gohir.A08G179100
- Gohir.A08G228300
- Gohir.A09G131400
- Gohir.A09G155400
- Gohir.A09G180000
- Gohir.A10G207000
- Gohir.A11G162600
- Gohir.A12G225600
- Gohir.A12G259900
- Gohir.A12G276800
- Gohir.A13G002100
- Gohir.A13G024400
- Gohir.D01G112600
- Gohir.D01G168900
- Gohir.D02G012600
- Gohir.D02G111600
- Gohir.D03G124200
- Gohir.D03G153600
- Gohir.D04G003200
- Gohir.D05G050300
- Gohir.D05G095400
- Gohir.D06G041000
- Gohir.D06G192600
- Gohir.D08G197700
- Gohir.D08G248600
- Gohir.D09G037366
- Gohir.D09G101900
- Gohir.D09G127700
- Gohir.D09G150900
- Gohir.D10G142250
- Gohir.D10G215100
- Gohir.D10G255500
- Gohir.D11G007800
- Gohir.D11G029100
- Gohir.D12G138500
- Gohir.D12G224000
- Gohir.D12G228150
- Gohir.D12G260700
- Gohir.D12G277800
- Gohir.D13G001500
- Gohir.D13G023300
- Gohir.D13G111850

Identifier: 19.4.2.6
Parent bin: Protein homeostasis > proteolysis > serine-type peptidase activities
